Fatty acids biosynthesis in Phyllobacterium zundukense Tri-48 RCAM 03910

Genome GCF_002764115.1 (Alphaproteobacteria); 15 of 15 orthologous groups present.

- AccA, Acetyl-CoA carboxylase alpha subunit (COG0825; EC 6.4.1.2): BLM14_RS02060 (WP_099997873.1, 317 aa)
  hydrogencarbonate + acetyl-CoA + ATP = malonyl-CoA + ADP + phosphate + H(+)
- AccB, Biotin carboxyl carrier protein (COG0511): BLM14_RS09965 (WP_099999214.1, 153 aa), BLM14_RS23405 (WP_100002275.1, 142 aa), BLM14_RS23415 (WP_100002277.1, 145 aa)
- AccC, Biotin carboxylase (COG0439; EC 6.3.4.14): BLM14_RS09970 (WP_099999215.1, 453 aa), BLM14_RS23410 (WP_100002276.1, 463 aa)
  N(6)-biotinyl-L-lysyl-[protein] + hydrogencarbonate + ATP = N(6)-carboxybiotinyl-L-lysyl-[protein] + ADP + phosphate + H(+)
- AccD, Acetyl-CoA carboxylase beta subunit (COG0777; EC 6.4.1.2): BLM14_RS18970 (WP_100000805.1, 307 aa)
  hydrogencarbonate + acetyl-CoA + ATP = malonyl-CoA + ADP + phosphate + H(+)
- FabD, Malonyl CoA-acyl carrier protein transacylase (COG0331; EC 2.3.1.39): BLM14_RS11480 (WP_099999480.1, 314 aa)
  holo-[ACP] + malonyl-CoA = malonyl-[ACP] + CoA
- FabH, 3-oxoacyl-[acyl-carrier-protein] synthase III (COG0332; EC 2.3.1.41;EC 2.3.1.180): BLM14_RS10950 (WP_099999388.1, 323 aa), BLM14_RS14520 (WP_100000047.1, 374 aa), BLM14_RS27170 (WP_100003180.1, 328 aa), BLM14_RS27840 (WP_100003283.1, 329 aa), BLM14_RS29045 (WP_100003526.1, 329 aa)
  a fatty acyl-[ACP] + malonyl-[ACP] + H(+) = a 3-oxoacyl-[ACP] + holo-[ACP] + CO2; malonyl-[ACP] + acetyl-CoA + H(+) = 3-oxobutanoyl-[ACP] + CO2 + CoA
- FabG, 3-oxoacyl-[acyl-carrier-protein] reductase (COG1028; EC 1.1.1.100): BLM14_RS00050 (WP_099997540.1, 246 aa), BLM14_RS00420 (WP_099997602.1, 281 aa), BLM14_RS00545 (WP_099997625.1, 236 aa), BLM14_RS00740 (WP_099997658.1, 259 aa), BLM14_RS00800 (WP_099997666.1, 241 aa), BLM14_RS01270 (WP_099997742.1, 253 aa), BLM14_RS01840 (WP_099997841.1, 302 aa), BLM14_RS02600 (WP_099997964.1, 255 aa), BLM14_RS02735 (WP_099997983.1, 249 aa), BLM14_RS03300 (WP_099998077.1, 244 aa), BLM14_RS03525 (WP_099998115.1, 260 aa), BLM14_RS03770 (WP_099998153.1, 253 aa), BLM14_RS06465 (WP_099998626.1, 236 aa), BLM14_RS06605 (WP_100001067.1, 255 aa), BLM14_RS11330 (WP_099999453.1, 255 aa), BLM14_RS11475 (WP_099999479.1, 245 aa), BLM14_RS11545 (WP_099999492.1, 250 aa), BLM14_RS12885 (WP_099999720.1, 254 aa), BLM14_RS14355 (WP_100000018.1, 247 aa), BLM14_RS14545 (WP_100000051.1, 249 aa), BLM14_RS15420 (WP_100000208.1, 254 aa), BLM14_RS15760 (WP_100000267.1, 254 aa), BLM14_RS17020 (WP_100000478.1, 257 aa), BLM14_RS17080 (WP_100000489.1, 258 aa), BLM14_RS17905 (WP_100000627.1, 254 aa), BLM14_RS18015 (WP_100000647.1, 258 aa), BLM14_RS18045 (WP_100000653.1, 250 aa), BLM14_RS18370 (WP_100000708.1, 246 aa), BLM14_RS18650 (WP_100000751.1, 259 aa), BLM14_RS21385 (WP_100001892.1, 250 aa), BLM14_RS21390 (WP_100002181.1, 244 aa), BLM14_RS21930 (WP_100001973.1, 262 aa), BLM14_RS22085 (WP_100001999.1, 239 aa), BLM14_RS22530 (WP_100002072.1, 257 aa), BLM14_RS23145 (WP_100002235.1, 290 aa), BLM14_RS23460 (WP_100002285.1, 252 aa), BLM14_RS24945 (WP_100002692.1, 252 aa), BLM14_RS25735 (WP_100002945.1, 253 aa), BLM14_RS26110 (WP_100003009.1, 270 aa), BLM14_RS27280 (WP_100003197.1, 244 aa), BLM14_RS27285 (WP_100003198.1, 249 aa), BLM14_RS27295 (WP_100003200.1, 257 aa), BLM14_RS27300 (WP_100003201.1, 255 aa), BLM14_RS29345 (WP_100003671.1, 268 aa), BLM14_RS29740 (WP_100003635.1, 255 aa), BLM14_RS30770 (WP_100003878.1, 698 aa)
  a (3R)-hydroxyacyl-[ACP] + NADP(+) = a 3-oxoacyl-[ACP] + NADPH + H(+)
- FabA, 3-hydroxymyristoyl/3-hydroxydecanoyl-[acyl carrier protein] dehydratase (COG0764; EC 4.2.1.59): BLM14_RS08360 (WP_099998951.1, 161 aa), BLM14_RS15905 (WP_100000290.1, 171 aa)
  a (3R)-hydroxyacyl-[ACP] = a (2E)-enoyl-[ACP] + H2O
- FabI, Enoyl-[acyl-carrier-protein] reductase (COG0623; EC 1.3.1.9): BLM14_RS13440 (WP_099999816.1, 272 aa), BLM14_RS15915 (WP_100000292.1, 271 aa)
  a 2,3-saturated acyl-[ACP] + NAD(+) = a (2E)-enoyl-[ACP] + NADH + H(+)
- FabB, 3-oxoacyl-[acyl-carrier-protein] synthase (COG0304; EC 2.3.1.41): BLM14_RS05720 (WP_099998500.1, 425 aa), BLM14_RS05725 (WP_099998501.1, 394 aa), BLM14_RS11465 (WP_100001228.1, 420 aa), BLM14_RS15910 (WP_100000291.1, 408 aa)
  a fatty acyl-[ACP] + malonyl-[ACP] + H(+) = a 3-oxoacyl-[ACP] + holo-[ACP] + CO2
- PaaJ, Acetyl-CoA acetyltransferase (COG0183; EC 2.3.1.9): BLM14_RS00795 (WP_099997665.1, 394 aa), BLM14_RS12930 (WP_099999728.1, 388 aa), BLM14_RS15285 (WP_100000186.1, 402 aa), BLM14_RS23670 (WP_100002324.1, 401 aa), BLM14_RS25970 (WP_100002984.1, 401 aa)
  2 acetyl-CoA = acetoacetyl-CoA + CoA
- FadB, 3-hydroxyacyl-CoA dehydrogenase (COG1250; EC 1.1.1.35): BLM14_RS02270 (WP_099997911.1, 293 aa), BLM14_RS08145 (WP_099998912.1, 354 aa), BLM14_RS15280 (WP_100000185.1, 739 aa), BLM14_RS26070 (WP_100003003.1, 686 aa), BLM14_RS29340 (WP_100003572.1, 315 aa)
  a (3S)-3-hydroxyacyl-CoA + NAD(+) = a 3-oxoacyl-CoA + NADH + H(+)
- CaiD, Enoyl-CoA hydratase/carnithine racemase (COG1024; EC 4.2.1.17;EC 4.2.1.149): BLM14_RS08130 (WP_099998909.1, 260 aa), BLM14_RS10700 (WP_099999347.1, 271 aa), BLM14_RS11035 (WP_099999403.1, 351 aa), BLM14_RS13460 (WP_099999820.1, 250 aa), BLM14_RS14510 (WP_100000045.1, 263 aa), BLM14_RS15280 (WP_100000185.1, 739 aa), BLM14_RS15725 (WP_100000261.1, 257 aa), BLM14_RS17940 (WP_100000634.1, 259 aa), BLM14_RS26035 (WP_100002996.1, 262 aa), BLM14_RS26070 (WP_100003003.1, 686 aa)
  (1) a 4-saturated-(3S)-3-hydroxyacyl-CoA = a (3E)-enoyl-CoA + H2O. (2) a (3S)-3-hydroxyacyl-CoA = a (2E)-enoyl-CoA + H2O; (R)-carnitinyl-CoA = crotonobetainyl-CoA + H2O
- CaiA, Acyl-CoA dehydrogenase (COG1960; EC 1.3.99.-): BLM14_RS05565 (WP_099998474.1, 384 aa), BLM14_RS08140 (WP_099998911.1, 387 aa), BLM14_RS10320 (WP_162293146.1, 543 aa), BLM14_RS12405 (WP_099999644.1, 387 aa), BLM14_RS13465 (WP_099999821.1, 591 aa), BLM14_RS14010 (WP_099999928.1, 396 aa), BLM14_RS15290 (WP_100000187.1, 390 aa), BLM14_RS15295 (WP_100000188.1, 597 aa), BLM14_RS15815 (WP_100001379.1, 388 aa), BLM14_RS25655 (WP_100002935.1, 416 aa), BLM14_RS25675 (WP_100002939.1, 417 aa), BLM14_RS27100 (WP_100003169.1, 415 aa), BLM14_RS27760 (WP_100003273.1, 393 aa)
- AcpP, Acyl carrier protein (COG0236): BLM14_RS05730 (WP_099998502.1, 93 aa), BLM14_RS11470 (WP_091880344.1, 78 aa), BLM14_RS14745 (WP_100001346.1, 89 aa)
